UMP biosynthesis via salvage pathway in Corynebacterium kutscheri

Class: Pyrimidine metabolism. Proteins placed by automatic annotation (unreviewed entries).

Sub-pathway: UMP from uracil
Step 1 of 1: uracil phosphoribosyltransferase (EC 2.4.2.9). Genes: upp (UL82_02225, A0A0F6QZE3)
  UMP + diphosphate = 5-phospho-alpha-D-ribose 1-diphosphate + uracil [RHEA:13017]
